Aminoacyl-tRNA biosynthesis - Haemophilus aegyptius
KEGG pathway haeg00970
Organism: Haemophilus aegyptius (Prokaryotes > Bacteria > other Gammaproteobacteria > Haemophilus)
The steps and any description are KEGG's general ones. This genome's genes are matched to them by orthology.
Class: Genetic Information Processing > Translation

[Reactions]
L-Tyrosine => L-Tyrosyl-tRNA(Tyr). ATP + L-Tyrosine + tRNA(Tyr) <=> AMP + Diphosphate + L-Tyrosyl-tRNA(Tyr) (R02918, EC 6.1.1.1). Catalysed by tyrosyl-tRNA synthetase: tyrS (NCTC8502_01390).
L-Alanine => L-Alanyl-tRNA. ATP + L-Alanine + tRNA(Ala) <=> AMP + Diphosphate + L-Alanyl-tRNA (R03038, EC 6.1.1.7). Catalysed by alanyl-tRNA synthetase: alaS (NCTC8502_00189).
L-Arginine => L-Arginyl-tRNA(Arg). ATP + L-Arginine + tRNA(Arg) <=> AMP + Diphosphate + L-Arginyl-tRNA(Arg) (R03646, EC 6.1.1.19). Catalysed by arginyl-tRNA synthetase: argS (NCTC8502_01415).
L-Asparagine => L-Asparaginyl-tRNA(Asn). ATP + L-Asparagine + tRNA(Asn) <=> AMP + Diphosphate + L-Asparaginyl-tRNA(Asn) (R03648, EC 6.1.1.22). Catalysed by asparaginyl-tRNA synthetase: asnS (NCTC8502_01708).
L-Cysteine => L-Cysteinyl-tRNA(Cys). ATP + L-Cysteine + tRNA(Cys) <=> AMP + Diphosphate + L-Cysteinyl-tRNA(Cys) (R03650, EC 6.1.1.16). Catalysed by cysteinyl-tRNA synthetase: cysS (NCTC8502_02006).
L-Glutamine => Glutaminyl-tRNA. ATP + L-Glutamine + tRNA(Gln) <=> AMP + Diphosphate + Glutaminyl-tRNA (R03652, EC 6.1.1.18). Catalysed by glutaminyl-tRNA synthetase: glnS (NCTC8502_01576).
Glycine => Glycyl-tRNA(Gly). ATP + Glycine + tRNA(Gly) <=> AMP + Diphosphate + Glycyl-tRNA(Gly) (R03654, EC 6.1.1.14). Catalysed by glycyl-tRNA synthetase alpha chain: glyQ (NCTC8502_00068); glycyl-tRNA synthetase beta chain: glyS (NCTC8502_00071).
L-Histidine => L-Histidyl-tRNA(His). ATP + L-Histidine + tRNA(His) <=> AMP + Diphosphate + L-Histidyl-tRNA(His) (R03655, EC 6.1.1.21). Catalysed by histidyl-tRNA synthetase: hisS_1 (NCTC8502_00549), hisS_2 (NCTC8502_00852).
L-Isoleucine => L-Isoleucyl-tRNA(Ile). ATP + L-Isoleucine + tRNA(Ile) <=> AMP + Diphosphate + L-Isoleucyl-tRNA(Ile) (R03656, EC 6.1.1.5). Catalysed by isoleucyl-tRNA synthetase: ileS (NCTC8502_00032).
L-Leucine => L-Leucyl-tRNA. ATP + L-Leucine + tRNA(Leu) <=> AMP + Diphosphate + L-Leucyl-tRNA (R03657, EC 6.1.1.4). Catalysed by leucyl-tRNA synthetase: leuS (NCTC8502_00080).
L-Lysine => L-Lysyl-tRNA. ATP + L-Lysine + tRNA(Lys) <=> AMP + Diphosphate + L-Lysyl-tRNA (R03658, EC 6.1.1.6). Catalysed by lysyl-tRNA synthetase, class II: lysU (NCTC8502_01338).
L-Methionine => L-Methionyl-tRNA. ATP + L-Methionine + tRNA(Met) <=> AMP + Diphosphate + L-Methionyl-tRNA (R03659, EC 6.1.1.10). Catalysed by methionyl-tRNA synthetase: metG (NCTC8502_01759).
L-Methionyl-tRNA + 10-Formyltetrahydrofolate <=> Tetrahydrofolate + N-Formylmethionyl-tRNA (R03940, EC 2.1.2.9). Catalysed by methionyl-tRNA formyltransferase: fmt (NCTC8502_00484).
L-Phenylalanine => L-Phenylalanyl-tRNA(Phe). ATP + L-Phenylalanine + tRNA(Phe) <=> AMP + Diphosphate + L-Phenylalanyl-tRNA(Phe) (R03660, EC 6.1.1.20). Catalysed by phenylalanyl-tRNA synthetase alpha chain: pheS (NCTC8502_01699); phenylalanyl-tRNA synthetase beta chain: pheT (NCTC8502_01698).
L-Proline => L-Prolyl-tRNA(Pro). ATP + L-Proline + tRNA(Pro) <=> AMP + Diphosphate + L-Prolyl-tRNA(Pro) (R03661, EC 6.1.1.15). Catalysed by prolyl-tRNA synthetase: proS (NCTC8502_00327).
L-Serine => L-Seryl-tRNA(Ser). ATP + L-Serine + tRNA(Ser) <=> AMP + Diphosphate + L-Seryl-tRNA(Ser) (R03662, EC 6.1.1.11). Catalysed by seryl-tRNA synthetase: serS (NCTC8502_01133).
L-Threonine => L-Threonyl-tRNA(Thr). ATP + L-Threonine + tRNA(Thr) <=> AMP + Diphosphate + L-Threonyl-tRNA(Thr) (R03663, EC 6.1.1.3). Catalysed by threonyl-tRNA synthetase: thrS (NCTC8502_01589).
L-Tryptophan => L-Tryptophanyl-tRNA(Trp). ATP + L-Tryptophan + tRNA(Trp) <=> AMP + Diphosphate + L-Tryptophanyl-tRNA(Trp) (R03664, EC 6.1.1.2). Catalysed by tryptophanyl-tRNA synthetase: trpS (NCTC8502_00466).
L-Valine => L-Valyl-tRNA(Val). ATP + L-Valine + tRNA(Val) <=> AMP + Diphosphate + L-Valyl-tRNA(Val) (R03665, EC 6.1.1.9). Catalysed by valyl-tRNA synthetase: valS (NCTC8502_01618).
L-Aspartate => L-Aspartyl-tRNA(Asp). tRNA(Asp) + L-Aspartate + ATP <=> L-Aspartyl-tRNA(Asp) + Diphosphate + AMP (R05577, EC 6.1.1.12). Catalysed by aspartyl-tRNA synthetase: aspS (NCTC8502_00906).
L-Glutamate => L-Glutamyl-tRNA(Glu). tRNA(Glu) + L-Glutamate + ATP <=> L-Glutamyl-tRNA(Glu) + Diphosphate + AMP (R05578, EC 6.1.1.17). Catalysed by glutamyl-tRNA synthetase: gltX (NCTC8502_00950).
L-Serine => L-Seryl-tRNA(Sec). ATP + L-Serine + tRNA(Sec) <=> AMP + Diphosphate + L-Seryl-tRNA(Sec) (R08218, EC 6.1.1.11). Catalysed by seryl-tRNA synthetase: serS.

[Other genes on the map]
NCTC8502_00425: tRNA-Ala [K14218]
NCTC8502_00488: tRNA-Ala [K14218]
NCTC8502_01014: tRNA-Ala [K14218]
NCTC8502_00951: tRNA-Ala [K14218]
NCTC8502_01124: tRNA-Arg [K14219]
NCTC8502_00458: tRNA-Arg [K14219]
NCTC8502_00459: tRNA-Arg [K14219]
NCTC8502_00355: tRNA-Arg [K14219]
NCTC8502_00293: tRNA-Asn [K14220]
NCTC8502_01787: tRNA-Asn [K14220]
NCTC8502_00421: tRNA-Asp [K14221]
NCTC8502_01103: tRNA-Asp [K14221]
NCTC8502_01104: tRNA-Asp [K14221]
NCTC8502_02015: tRNA-Cys [K14222]
NCTC8502_01363: tRNA-Gln [K14223]
NCTC8502_01364: tRNA-Gln [K14223]
NCTC8502_00339: tRNA-Glu [K14224]
NCTC8502_01128: tRNA-Glu [K14224]
NCTC8502_01924: tRNA-Glu [K14224]
NCTC8502_01114: tRNA-Gly [K14225]
NCTC8502_01899: tRNA-Gly [K14225]
NCTC8502_02014: tRNA-Gly [K14225]
NCTC8502_00473: tRNA-Gly [K14225]
NCTC8502_01125: tRNA-His [K14226]
NCTC8502_00426: tRNA-Ile [K14227]
NCTC8502_00489: tRNA-Ile [K14227]
NCTC8502_01013: tRNA-Ile [K14227]
NCTC8502_01113: tRNA-Leu [K14228]
NCTC8502_02016: tRNA-Leu [K14228]
NCTC8502_01362: tRNA-Leu [K14228]
NCTC8502_01629: tRNA-Leu [K14228]
NCTC8502_00692: tRNA-Leu [K14228]
NCTC8502_00762: tRNA-Lys [K14229]
NCTC8502_00763: tRNA-Lys [K14229]
NCTC8502_01112: tRNA-Lys [K14229]
NCTC8502_02017: tRNA-Lys [K14229]
NCTC8502_01731: tRNA-Met [K14230]
NCTC8502_00072: tRNA-Met [K14230]
NCTC8502_01122: tRNA-Met [K14230]
NCTC8502_01361: tRNA-Met [K14230]
NCTC8502_00294: tRNA-Phe [K14231]
NCTC8502_00356: tRNA-Pro [K14232]
NCTC8502_01126: tRNA-Pro [K14232]
NCTC8502_00898: tRNA-Ser [K14233]
NCTC8502_01981: tRNA-Ser [K14233]
NCTC8502_00457: tRNA-Ser [K14233]
NCTC8502_00968: tRNA-Ser [K14233]
NCTC8502_00472: tRNA-Thr [K14234]
NCTC8502_00475: tRNA-Thr [K14234]
NCTC8502_00420: tRNA-Trp [K14235]
NCTC8502_00474: tRNA-Tyr [K14236]
NCTC8502_01425: tRNA-Val [K14237]
NCTC8502_00946: tRNA-Val [K14237]
NCTC8502_00947: tRNA-Val [K14237]
NCTC8502_00948: tRNA-Val [K14237]
NCTC8502_00949: tRNA-Val [K14237]
